Urate degradation in Nocardiopsis flavescens

Class: Purine metabolism. Proteins placed by automatic annotation (unreviewed entries).

Sub-pathway: (S)-allantoin from urate
Step 1 of 3: factor independent urate hydroxylase (EC 1.7.3.3). Genes: SAMN05421803_102252 (A0A1M6EDU9)
  urate + O2 + H2O = 5-hydroxyisourate + H2O2 [RHEA:21368]
